Selenocompound metabolism - Carboxydocella thermautotrophica
KEGG pathway cthm00450
Organism: Carboxydocella thermautotrophica (Prokaryotes > Bacteria > Clostridia > Carboxydocella)
Derived from the reference map by orthology, which does not show that the pathway is active here.
Only part of this genome's gene assignments is listed here.
Class: Metabolism > Metabolism of other amino acids

Reactions
* Hydrogen selenide => Selenophosphoric acid. ATP + Hydrogen selenide + H2O <=> AMP + Selenophosphoric acid + Orthophosphate (R03595, EC 2.7.9.3). Catalysed by selenide, water dikinase: CFE_1835.
* L-Seryl-tRNA(Sec) + Selenophosphoric acid => L-Selenocysteinyl-tRNA(Sec). L-Seryl-tRNA(Sec) + Selenophosphoric acid <=> L-Selenocysteinyl-tRNA(Sec) + Orthophosphate (R08219, EC 2.9.1.1). Catalysed by L-seryl-tRNA(Ser) seleniumtransferase: CFE_1276.
* Selenate => Adenylyl selenate. ATP + Selenate <=> Diphosphate + Adenylyl selenate (R04929, EC 2.7.7.4). Catalysed by sulfate adenylyltransferase: CFE_1038.
* L-Selenocysteine => L-Selenocystathionine. O-Phosphorylhomoserine + L-Selenocysteine <=> L-Selenocystathionine + Orthophosphate (R04944, EC 2.5.1.48). Catalysed by cystathionine gamma-synthase: CFE_0258.
* L-Selenomethionine => Selenomethionyl-tRNA(Met). ATP + L-Selenomethionine + tRNA(Met) <=> AMP + Diphosphate + Selenomethionyl-tRNA(Met) (R04773, EC 6.1.1.10). Catalysed by methionyl-tRNA synthetase: CFE_0023.
* L-Selenocysteine => L-Selenocystathionine. O-Succinyl-L-homoserine + L-Selenocysteine <=> L-Selenocystathionine + Succinate (R04946, EC 2.5.1.48). Catalysed by cystathionine gamma-synthase: CFE_0258.
